Isolated in Panthera pardus
Subsystem of 9691 (GEMsforTrophicLevels), a genome-scale metabolic model of Panthera pardus. It holds 149 reactions and 929 genes.

reaction | equation | compartment | EC | gene rule | PMID
HMR_0024 | fatty acid-ligands + PPARA → activation-ppara | nucleus | - | (HDAC3 and NCOR1 and LOC109248273 and TBL1XR1 and NCOR2) or (NCOA2 and NCOA3 and CREBBP) or (SIN3A and NCOR2) or (NCOR1 and SIN3A) or (HDAC3 and NCOR1 and SIN3A and NCOR2) or NR1D1 or TGS1 or RXRA or ENSPPRG00000003507 or PPARA or CHD9 or FABP1 or CARM1 or FHL2 or HELZ2 or MED1 or GRHL1 or SIN3B or ANKRD1 or NCOA1 or SMARCD3 or NCOA6 or RORA | -
HMR_8643: Carboxylesterase | cocaine + H2O → benzoate + ecgonine-methyl ester + H+ | cytosol | 3.1.1.1, 3.1.1.84, 3.1.1.56 | CES2 or CES3 or CES5A | -
HMR_8645 | cocaine + H2O → benzoate + ecgonine-methyl ester + H+ | endoplasmic reticulum | 3.1.1.84 | CES2 | -
HMR_8648 | ecgonine-methyl ester + H2O → ecgonine + H+ + methanol | endoplasmic reticulum | 3.1.1.3 | AADAC | -
HMR_1404 | 8-peroxy-docosahexaenoate + H+ ⇌ DHA + O2- | cytosol | - | - | 10694406
HMR_1403 | 7-peroxy-docosahexaenoate + H+ ⇌ DHA + O2- | cytosol | - | - | 10694406
HMR_1405 | DHA + O2- → 10-peroxy-docosahexaenoate + H+ | cytosol | - | - | 10694406
HMR_1415 | 10-peroxy-docosahexaenoate + ascorbate + O2 → 14-hydroperoxy-H4-neuroprostane + monodehydroascorbate | cytosol | - | - | 12088281, 10694406
HMR_1428 | 14-hydroperoxy-H4-neuroprostane + ascorbate ⇌ 14-hydroxy-E4-neuroprostane + dehydroascorbic acid + H2O | cytosol | - | - | 12088281, 10694406
HMR_1420 | 7-hydroperoxy-H4-neuroprostane + ascorbate ⇌ 7-hydroxy-E4-neuroprostane + dehydroascorbic acid + H2O | cytosol | - | - | 10694406, 12088281
HMR_1421 | 7-hydroperoxy-H4-neuroprostane + ascorbate ⇌ 7-hydroxy-D4-neuroprostane + dehydroascorbic acid + H2O | cytosol | - | - | 12088281, 10694406
HMR_1422 | 10-hydroperoxy-H4-neuroprostane + ascorbate ⇌ 10-hydroxy-E4-neuroprostane + dehydroascorbic acid + H2O | cytosol | - | - | 12088281, 10694406
HMR_1423 | 10-hydroperoxy-H4-neuroprostane + ascorbate ⇌ 10-hydroxy-D4-neuroprostane + dehydroascorbic acid + H2O | cytosol | - | - | 12088281, 10694406
HMR_1424 | 11-hydroperoxy-H4-neuroprostane + ascorbate ⇌ 11-hydroxy-E4-neuroprostane + dehydroascorbic acid + H2O | cytosol | - | - | 10694406, 12088281
HMR_1425 | 11-hydroperoxy-H4-neuroprostane + ascorbate ⇌ 11-hydroxy-D4-neuroprostane + dehydroascorbic acid + H2O | cytosol | - | - | 12088281, 10694406
HMR_1426 | 13-hydroperoxy-H4-neuroprostane + ascorbate ⇌ 13-hydroxy-E4-neuroprostane + dehydroascorbic acid + H2O | cytosol | - | - | 12088281, 10694406
HMR_1429 | 14-hydroperoxy-H4-neuroprostane + ascorbate ⇌ 14-hydroxy-D4-neuroprostane + dehydroascorbic acid + H2O | cytosol | - | - | 12088281, 10694406
HMR_1432 | 20-hydroperoxy-H4-neuroprostane + ascorbate ⇌ 20-hydroxy-D4-neuroprostane + dehydroascorbic acid + H2O | cytosol | - | - | 12088281, 10694406
HMR_1433 | 20-hydroperoxy-H4-neuroprostane + ascorbate ⇌ 20-hydroxy-E4-neuroprostane + dehydroascorbic acid + H2O | cytosol | - | - | 12088281, 10694406
HMR_9542 | dehydroascorbic acid + H2O + peptidylamidoglycolate ⇌ ascorbate + O2 + peptidylglycine | cytosol | 1.14.17.3 | PAM | -
HMR_1406 | 11-peroxy-docosahexaenoate + H+ ⇌ DHA + O2- | cytosol | - | - | 10694406
HMR_1407 | 14-peroxy-docosahexaenoate + H+ ⇌ DHA + O2- | cytosol | - | - | 10694406
HMR_1408 | 16-peroxy-docosahexaenoate + H+ ⇌ DHA + O2- | cytosol | - | - | 10694406
HMR_1409 | 17-peroxy-docosahexaenoate + H+ ⇌ DHA + O2- | cytosol | - | - | 10694406
HMR_1410 | 2 DHA + 3 O2 → 11-peroxy-docosahexaenoate + 4-hydroperoxy-H4-neuroprostane + H+ | cytosol | - | - | 12088281, 10694406
HMR_1418 | 4-hydroperoxy-H4-neuroprostane + 2 H+ ⇌ 4-hydroxy-D4-neuroprostane + H2O | cytosol | - | - | 12088281, 10694406
HMR_1419 | 4-hydroperoxy-H4-neuroprostane + 2 H+ ⇌ 4-hydroxy-E4-neuroprostane + H2O | cytosol | - | - | 12088281, 10694406
HMR_1411 | 2 DHA + 3 O2 → 11-peroxy-docosahexaenoate + 7-hydroperoxy-H4-neuroprostane + H+ | cytosol | - | - | 12088281, 10694406
HMR_1412 | 2 DHA + 3 O2 → 10-hydroperoxy-H4-neuroprostane + 14-peroxy-docosahexaenoate + H+ | cytosol | - | - | 12088281, 10694406
HMR_1413 | 2 DHA + 3 O2 → 11-hydroperoxy-H4-neuroprostane + 7-peroxy-docosahexaenoate + H+ | cytosol | - | - | 12088281, 10694406
HMR_1414 | 2 DHA + 3 O2 → 13-hydroperoxy-H4-neuroprostane + 17-peroxy-docosahexaenoate + H+ | cytosol | - | - | 12088281, 10694406
HMR_1427 | 13-hydroperoxy-H4-neuroprostane + 2 H+ ⇌ 13-hydroxy-D4-neuroprostane + H2O | cytosol | - | - | 12088281, 10694406
HMR_1416 | 2 DHA + 3 O2 → 14-peroxy-docosahexaenoate + 17-hydroperoxy-H4-neuroprostane + H+ | cytosol | - | - | 12088281, 10694406
HMR_1430 | 17-hydroperoxy-H4-neuroprostane + 2 H+ ⇌ 17-hydroxy-E4-neuroprostane + H2O | cytosol | - | - | 12088281, 10694406
HMR_1431 | 17-hydroperoxy-H4-neuroprostane + 2 H+ ⇌ 17-hydroxy-D4-neuroprostane + H2O | cytosol | - | - | 12088281, 10694406
HMR_1417 | 2 DHA + 3 O2 → 16-peroxy-docosahexaenoate + 20-hydroperoxy-H4-neuroprostane + H+ | cytosol | - | - | 12088281, 10694406
HMR_9464 | dextrin + H2O → dextrin(n-1) + glucose | cytosol | 3.2.1.3, 3.2.1.10 | SETD5 or KANSL3 or SAP130 or SI or EIF4EBP3 or MGAM | -
HMR_9465 | H2O + isomaltose → 2 glucose | extracellular | 3.2.1.10 | SI | 17194452
HMR_9466 | 1-deoxy-1-(N6-lysino)-D-fructose + ATP ⇌ ADP + fructoselysine-3-phosphate + H+ | cytosol | 2.7.1.- | FAM20B or FN3KRP or FN3K or NOL9 or FGGY | 11016445
HMR_9467 | ADP + fructoseglycine-ketone-3-phosphate + H+ ⇌ ATP + fructoseglycine | cytosol | 2.7.1.- | FAM20B or FN3KRP or FN3K or NOL9 or FGGY | 11016445
HMR_9468 | H2O + neurotensin → neurotensin 1-10 + neurotensin 11-13 | cytosol | 3.4.24.16 | NLN | 11284698, 9257187, 8869556
HMR_9469 | dynorphin A-(1-8) + H2O → dynorphin A-(1-5) + dynorphin A-(6-8) | cytosol | 3.4.24.15 | THOP1 | 11284698, 8373360
HMR_9470 | H+ + L-sorbose + NADH ⇌ L-iditol + NAD+ | cytosol | 1.1.1.14 | SORD | 6870831
HMR_9471 | 2,3-cyclic-UMP + H2O → 3-UMP + H+ | cytosol | 3.1.4.37 | CNP | 12225906
HMR_9472 | H2O + neuromedin B → neuromedin B(1-3) + neuromedin B(4-10) | cytosol | 3.4.14.9 | TPP1 | 12038963
HMR_9473 | H2O + neuromedin N → leucine + neuromedin N(1-4) | cytosol | 3.4.17.1, 3.4.17.5 | CPA1 or CPA5 or CPA2 or CPA6 or CPA3 | 1309362
HMR_9474 | hippurate + SAM → H+ + O-methylhippurate + SAH | cytosol | 2.1.1.6 | LRRC51 or COMT | 4436409
HMR_9475 | 2 H2O + somatostatin → alanine + glycine + somatostatin fragment 3-14 | cytosol | 3.4.21.35 | LOC109252996 or LOC109252991 | 9355730
ALAALACNc: Hydrolysis of Alanylalanine | H2O + D-alanyl-D-alanine ⇌ 2 alanine | cytosol | - | CNDP2 or CNDP1 | 6993048, 4919261, 20178671, 12473676
HMR_9476 | H2O + TRH → 5-oxoproline + histidyl-prolinamide | cytosol | 3.4.19.6 | TRHDE | 10491199
HMR_9477 | H2O + N-acetyl-seryl-aspartyl-lysyl-proline → lysyl-proline + N-acetyl-seryl-aspartate | cytosol | 3.4.15.1 | LOC109277114 | 11244003
HMR_9478 | beta-casomorphin + H2O → beta-casomorphin (1-6) + isoleucine | cytosol | 3.4.15.- | ACE2 | 10969042, 11815627
HMR_9479 | H2O + neocasomorphin → isoleucine + neocasomorphin (1-5) | cytosol | 3.4.15.- | ACE2 | 10969042, 11815627
HMR_9480 | apelin-13 + H2O → apelin-(1-12) + phenylalanine | cytosol | 3.4.15.- | ACE2 | 11815627, 10969042, 11384769
HMR_9481 | 2 H2O + kinetensin → kinetensin 1-7 + leucine + phenylalanine | cytosol | 3.4.21.39 | CMA1 | 1800960
HMR_9482 | H2O + kinetensin → kinetensin 1-8 + leucine | cytosol | 3.4.17.1, 3.4.17.5 | CPA1 or CPA5 or CPA2 or CPA6 or CPA3 | 1800960
HMR_9484 | H2O + P1,P4-bis(5-guanosyl)-tetraphosphate → GMP + GTP + 2 H+ | cytosol | 3.6.1.17 | NUDT2 | -
HMR_9485 | chitin + H2O → chitin(n-1) + N-acetylglucosamine | cytosol | 3.2.1.14 | MANSC1 or CHIA or CHI3L1 or CHIT1 | -
HMR_9548 | glycoprotein-N-acetyl-D-glucosaminyl-phospho-D-mannose + H2O ⇌ glycoprotein-phospho-D-mannose + N-acetylglucosamine | cytosol | 3.1.4.45 | NAGPA | -
HMR_9487 | (ADP-D-ribosyl)n+1-acceptor + NAD+ ⇌ (ADP-D-ribosyl)n-acceptor + H+ + nicotinamide | cytosol | 2.4.2.30 | (TNKS and TNKS2) or PARP14 or PARP1 or PARP15 or PARP3 or PARP11 or PARP4 or PARP9 or PARP2 or ENSPPRG00000013821 or TIPARP or PARP16 or PARP8 or ZC3HAV1 or PARP12 | -
HMR_9490 | H2O + ubiquitin C terminal thiolester → H+ + thiol + ubiquitin | cytosol | 3.1.2.15 | USP45 or USP12 or USP8 or USP15 or USP37 or USP22 or USP20 or USP48 or USP19 or USP35 or USP3 or USP24 or OTUD5 or USP38 or USP10 or USP33 or USP9X or USP7 or STAMBP or USP47 or USP11 or ENSPPRG00000009316 or USP30 or USP21 or USP43 or USP31 or USP49 or USP44 or USP2 or USP1 or STAMBPL1 or USP28 or USP32 or USP16 or USP5 or ENSPPRG00000021225 or ENSPPRG00000021237 or PAN2 or USP25 or USP14 or USP36 or CYLD or USP18 or USP46 or USP13 or USP4 or USP34 | -
HMR_9491 | [protein]-L-lysine + ATP + ubiquitin → [protein]-N-ubiquityllysine + AMP + PPi | cytosol | 6.3.2.19 | (RNF20 and RNF40) or (SAE1 and UBA2) or (RING1 and RNF2) or MDM2 or ENSPPRG00000000121 or UBE2D3 or LRSAM1 or RFWD3 or UBE2E1 or ENSPPRG00000000596 or MID1 or UBE2QL1 or UBR4 or SHPRH or UBE2T or UBE2E3 or WWP2 or RNF8 or BARD1 or COP1 or UBE2H or NEDD4 or NRF1 or UBR5 or UBE2C or UBE4B or RNF41 or DZIP3 or RNF130 or RNF126 or TRAF7 or PJA2 or BIRC6 or RNF185 or PRKN or UBE2J2 or MIB1 or UBE2G2 or NEDD4L or ENSPPRG00000003412 or UBR2 or RNF216 or UBE3B or UBE2R2 or RNF146 or RAD18 or RBBP6 or BRAP or MYLIP or UHRF2 or UBR7 or MARCHF3 or RCHY1 or MIB2 or MARCHF8 or ZNRF1 or ZNRF2 or RNF25 or UBE2Q1 or UBE2Z or WWP1 or UBR3 or HERC1 or UBE2B or HLTF or RNF167 or MARCHF10 or ENSPPRG00000006438 or CHFR or UHRF1 or MARCHF1 or CBLC or UBA6 or ENSPPRG00000007596 or HECTD3 or ENSPPRG00000007946 or ENSPPRG00000007964 or STUB1 or MARCHF11 or ENSPPRG00000008294 or UBE2L6 or UBE2F or RNF144B or RNF115 or NEURL1B or MYCBP2 or HUWE1 or ENSPPRG00000009471 or RNF187 or CBL or MARCHF2 or TRIM11 or UBE2Q2 or TOPORS or UBE2K or NHLRC1 or UBA7 or HECTD1 or UBE2L3 or UBE3A or HECW2 or HERC4 or NEURL1 or ENSPPRG00000011504 or RNF125 or MARCHF4 or MARCHF7 or RNF14 or UBE2I or CBLL1 or MARCHF6 or ENSPPRG00000012741 or TRIM33 or MARCHF9 or UBA3 or HERC2 or UBE2S or HECW1 or RNF217 or UBE2J1 or SIAH2 or TRIP12 or SMURF1 or RAG1 or SIAH1 or SH3RF1 or MARCHF5 or CCNB1IP1 or MUL1 or ENSPPRG00000014892 or SMURF2 or UBA1 or ENSPPRG00000015422 or RNF144A or LOC109248333 or CDC34 or ITCH or MGRN1 or TRIM32 or UBE3C or UBE2D2 or MKRN3 or RNF152 or RNF128 or UBE2U or SH3RF3 or MKRN2 or HACE1 or HERC3 or RNF182 or FANCL or SH3RF2 or CBLB or RNF19A or RNF13 or HECTD2 or RNF19B or RNF5 or UBE2A or TRIM63 or AMFR or CNOT4 or UBE2D1 or RNF180 or RNF139 or UBE4A or UBE2G1 or RNF31 or MKRN1 or SYVN1 or ZSWIM2 or RNF149 or UBE2W or UBR1 | -
HMR_9492 | peptidylproline-(omega=0) ⇌ peptidylproline-(omega=180) | cytosol | 5.2.1.8 | (PPIL1 and PPWD1 and PPIL3 and PPIE) or PPIL6 or PIN1 or PPIL4 or PPIC or FKBP1A or NKTR or PPIG or FKBP8 or PPIB or FKBP5 or FKBP14 or FKBP6 or PPIL2 or ENSPPRG00000011501 or FKBP7 or ENSPPRG00000012134 or ENSPPRG00000012406 or PIN4 or FKBP11 or PPID or PPIH or FKBP10 or FKBP9 or LOC109263278 or FKBP1B or PPIF or FKBP4 or CWC27 | -
HMR_9495 | CoA + H+ + histone-N6-acetyl-L-lysine ⇌ acetyl-CoA + histone-L-lysine | cytosol | 2.3.1.48 | (NCOA3 and CREBBP) or KAT5 or KAT2B or KAT2A or CLOCK or KAT8 or EP300 or HAT1 or ELP3 or OGA or KAT6B or NCOA1 or GTF3C4 or KAT7 or KAT6A | -
HMR_9527 | acetanilide + CoA ⇌ acetyl-CoA + aniline | cytosol | 2.3.1.5 | LOC109262233 | -
HMR_9496 | [protein]-L-glutamine + alkylamine → [protein]-N5-alkylglutamine + NH4+ | cytosol | 2.3.2.13 | TGM3 or TGM6 or F13B or TGM1 or F13A1 or TGM2 or TGM7 or TGM5 | -
HMR_9497 | apppA + H2O → ADP + AMP + 2 H+ | cytosol | 3.6.1.29 | FHIT | -
HMR_9499 | H2O + S-palmitoylprotein → [protein]-L-cysteine + H+ + palmitate | cytosol | 3.1.2.22 | PPT1 or PPT2 or EGFL8 | -
HMR_9498 | [protein]-L-cysteine + DNA containing 6-O-methylguanine ⇌ [protein]-S-methyl-L-cysteine + DNA containing guanine | cytosol | 2.1.1.63 | MGMT | -
HMR_9500 | [protein]-L-isoaspartate-methyl ester + H+ + SAH ⇌ [protein]-L-isoaspartate + SAM | cytosol | 2.1.1.77 | PCMT1 | -
HMR_9501 | 2 ferrocytochrome C + H+ + NADP+ ⇌ 2 ferricytochrome C + NADPH | cytosol | 1.6.2.4 | LOC109250572 | -
HMR_9502 | H2O + oxytocin → glycinamide + H+ + oxytocin 1-8 | cytosol | 3.4.21.26 | PREP | -
HMR_9503 | ATP + rhodopsin → ADP + phosphorhodopsin | cytosol | 2.7.11.14 | GRK7 or GRK1 | -
HMR_9504 | 6-methylmercaptopurine + H+ + SAH ⇌ SAM + thiopurine | cytosol | 2.1.1.67 | TPMT | -
HMR_9505 | ADP + alpha tubulin + H+ + Pi ⇌ ATP + detyrosinated alpha-tubulin + tyrosine | cytosol | 6.3.2.25 | TTL or TTLL10 or BRPF1 | -
HMR_9506 | 3-phosphopolynucleotide + H2O → Pi + polynucleotide | cytosol | 3.1.3.32 | PNKP | -
HMR_9507 | 5-phosphopolynucleotide + H2O → Pi + polynucleotide | cytosol | 3.1.3.33 | RNGTT | -
HMR_9508 | (5)ppPur-mRNA + GTP ⇌ G(5)pppR-RNA + PPi | cytosol | 2.7.7.50 | RNGTT | -
HMR_9509 | G(5)pppR-RNA + SAM ⇌ m7G(5')pppR-RNA + SAH | cytosol | 2.1.1.56 | RNMT | -
HMR_9510 | H+ + m7G(5')pppRm-RNA (mRNA containing a 2'-O-methylpurine cap) + SAH ⇌ m7G(5')pppR-RNA + SAM | cytosol | 2.1.1.57 | CMTR1 | -
HMR_9511 | H+ + m7G(5')pppm6Am (mRNA containing an N6,2'-O-dimethyladenosine cap) + SAH ⇌ m7G(5')pppAm + SAM | cytosol | 2.1.1.62 | METTL3 | -
HMR_9512 | CoA + N-tetradecanoylglycylpeptide ⇌ glycylpeptide + myristoyl-CoA | cytosol | 2.3.1.97 | NMT1 or NMT2 | -
HMR_9513 | H2O + NG,NG-dimethyl-L-arginine → citrulline + dimethylamine | cytosol | 3.5.3.18 | DDAH1 or DDAH2 | -
HMR_9514 | NADPH + O2 + trimethylamine → H2O + NADP+ + trimethylamine-N-oxide | cytosol | 1.14.13.8 | FMO5 or FMO4 or FMO1 or FMO2 or FMO3 | -
HMR_9515 | H2O + N-acetyl-O-acetylneuraminate → acetate + N-acetylneuraminate | cytosol | 3.1.1.53 | SIAE | -
HMR_9518 | guanine + tRNA-queuine ⇌ queuine + tRNA-guanine | cytosol | 2.4.2.29 | QTRT2 or QTRT1 | -
HMR_9519 | H+ + SAH + tRNA containing N2-methylguanine ⇌ SAM + tRNA-guanine | cytosol | 2.1.1.214, 2.1.1.215, 2.1.1.216 | TRMT11 or TRMT1 or TRMT1L | -
HMR_9520 | SAH + tRNA containing N7-methylguanine ⇌ SAM + tRNA-guanine | cytosol | 2.1.1.33 | METTL1 | -
HMR_9521 | H+ + SAH + tRNA containing 5-methylaminomethyl-2-thiouridylate ⇌ SAM + tRNA containing 5-aminomethyl-2-thiouridine | cytosol | 2.8.1.- | TRMU | -
HMR_9522 | H2O + N-substituted aminoacyl tRNA → N-substituted amino acid + tRNA | cytosol | 3.1.1.29 | PTRH1 or MRPL58 or PTRH2 | -
HMR_9523 | PPi + tRNA containing 6-isopentenyladenosine ⇌ dimethylallyl-PP + tRNA | cytosol | 2.5.1.75 | TRIT1 | -
HMR_9524 | tRNA-pseudouridine ⇌ tRNA-uridine | cytosol | 5.4.99.12 | PUS1 | -
HMR_9525 | arsenite + SAM ⇌ H+ + methylarsonate + SAH | cytosol | 2.1.1.137 | AS3MT | -
HMR_9528 | [beta-adrenergic-receptor] + ATP + H+ → ADP + phospho-[beta adrenergic receptor] | cytosol | 2.7.11.15 | GRK3 or GRK2 | -
HMR_9529 | H2O + N-acetylmuramoyl-ala → alanine + N-acetylmuramate | cytosol | 3.5.1.28 | PGLYRP2 or ENSPPRG00000004110 or LOC109260893 or PGLYRP1 or PGLYRP4 | -
HMR_9530 | H2O + N4-(acetyl-beta-D-glucosaminyl)asparagine → aspartate + H+ + N-acetyl-beta-D-glucosaminylamine | cytosol | 3.5.1.26 | AGA | -
HMR_9531 | 4-N-(n-acetyl-D-glucosaminyl)-protein + H2O → N-acetyl-beta-D-glucosaminylamine + peptide-L-aspartate | cytosol | 3.5.1.52 | NGLY1 | -
HMR_9532 | AKG + O2 + peptide-L-aspartate → CO2 + peptide-3-hydroxy-L-aspartate + succinate | cytosol | 1.14.11.16 | HIF1AN | -
HMR_9535 | 3-methyl-2-oxobutanoate-dehydrogenase-phosphate + ADP ⇌ 3-methyl-2-oxobutanoate-dehydrogenase + ATP + H+ | cytosol | 2.7.11.4 | BCKDK | -
HMR_9536 | H2O + sn-glycero-3-phospho-1-inositol → glycerol + H+ + inositol-1-phosphate | cytosol | 3.1.4.43 | GDPD2 or ANXA3 | -
HMR_9537 | H2O + sn-glycero-3-phospho-1-inositol → H+ + inositol + sn-glycerol-3-phosphate | cytosol | 3.1.4.44 | GDE1 | -
HMR_9538 | H+ + NADH + vitamin K ⇌ NAD+ + reduced vitamin K | cytosol | 1.6.5.2, 1.10.99.2 | NQO1 or NQO2 | -
HMR_9541 | H+ + L-arginyl-protein + tRNA(arg) ⇌ [protein] + L-arginyl-tRNA(arg) | cytosol | 2.3.2.8 | ATE1 | -
HMR_9577 | [protein] + ATP → ADP + phosphoprotein | cytosol | 2.7.11.1, 2.7.11.8, 2.7.11.9, 2.7.11.10, 2.7.11.11, 2.7.11.12, 2.7.11.13, 2.7.11.17, 2.7.11.21, 2.7.11.22, 2.7.11.24, 2.7.11.25, 2.7.11.30, 2.7.12.1, 2.7.12.2 | (TGFBR2 and TGFBR1) or (IKBKB and CHUK) or (TRPM7 and TRPM6) or (CSNK2A1 and CSNK2A2) or (CDK19 and CDK8) or (RAF1 and BRAF) or SMG1 or ACVR1B or RIOK2 or ROCK1 or ENSPPRG00000000433 or AURKA or SGK1 or STK35 or BMP2K or SIK3 or SBK1 or NEK11 or CDC7 or TSSK4 or PRKCQ or SIK2 or AURKB or MAP3K12 or ATM or MAP3K2 or PRKX or WNK3 or TAOK3 or ACVRL1 or PLK1 or MAP3K1 or PRP4K or ERN2 or PASK or MAP3K5 or RIOK1 or PIM1 or CSNK1D or DAPK3 or MAPK13 or NEK6 or RPS6KA4 or LIMK2 or STK32B or NEK8 or ENSPPRG00000002544 or PNCK or ENSPPRG00000002592 or UHMK1 or CASK or PRKCB or IRAK1 or CDK7 or PRKCE or MAPK3 or MAPK14 or DMPK or BMPR1B or MYO3B or MAP2K2 or MAPK4 or FASTK or ATR or DYRK3 or EIF2AK2 or PRKD3 or CDK14 or MAPKAPK2 or MYO3A or HIPK1 or CSNK2B or CDKL4 or STK32C or MAP4K3 or ENSPPRG00000003860 or DCLK2 or PRKCSH or TAOK2 or MAP2K7 or NLK or LOC109273943 or MAP2K3 or NEK1 or CDK13 or MAP3K6 or MAPK10 or ENSPPRG00000004730 or PAK5 or LRRK1 or RPS6KA5 or PRKCI or TBK1 or ENSPPRG00000005068 or TLK2 or LATS1 or BUB1 or MAPK6 or CLK3 or STK11 or MAP3K20 or CHEK2 or CDKL1 or PKN1 or CDK10 or PIM2 or TESK1 or CDKL3 or MAP4K1 or CHEK1 or PIK3R4 or MAP3K9 or PKMYT1 or ENSPPRG00000006128 or CAMK2G or EIF2AK3 or PRKCD or SRPK1 or SNRK or PRKAR1A or SRPK3 or ARAF or WHR1 or MAST2 or MAP4K5 or VRK1 or PRKAR2B or CDC42BPG or ENSPPRG00000006745 or CSNK1G3 or MAP2K5 or STK36 or DAPK2 or SGK3 or STK3 or PRKAA2 or RPS6KA2 or CDK2 or MAP4K4 or WNK1 or IRAK2 or CAMK4 or RPS6KB1 or MAP3K4 or DYRK1A or MASTL or RIPK4 or PRKAA1 or WNK4 or PRKCZ or PSKH2 or RPS6KC1 or IRAK4 or MAPKAPK5 or MAP3K13 or BMPR1A or GTF2F1 or CSNK1A1 or PAK2 or PRKG2 or CAMK2D or AMHR2 or RPS6KA3 or CAMKK2 or STK24 or KALRN or CAMK1D or AKT1 or ACVR1 or ENSPPRG00000008601 or MAP3K15 or CDKL2 or EIF2AK1 or AKT3 or CSNK1E or PRKAR2A or STK26 or NEK4 or DYRK2 or MAST3 or PAK4 or MAPK7 or ERN1 or MAPK1 or EIF2AK4 or PAK6 or SLK or PAK3 or MARK2 or TAOK1 or BCR or CILK1 or CERT1 or TTK or CAMK1G or STK33 or ACVR1C or PRKAB2 or MAP4K2 or TTN or WEE1 or CDKL5 or CDK16 or TP53RK or RPS6KB2 or PRKCG or PRKAR1B or CAMK2A or CDK9 or PKN3 or IKBKE or STK17B or STK32A or MAP2K4 or RPS6KA1 or TNIK or STK10 or PRKG1 or MINK1 or MARK1 or CIT or PRKD1 or IRAK3 or CSNK1G1 or CDK12 or CSNK2A1 or ENSPPRG00000012271 or BRSK1 or ENSPPRG00000012519 or ENSPPRG00000012531 or STK31 or AAK1 or STK38 or ULK2 or AURKC or DCLK1 or CLK4 or PLK4 or CDK15 or PRKDC or DYRK4 or TSSK3 or CDK18 or MAP3K21 or PINK1 or CDK4 or NUAK2 or ACVR2A or STK17A or TESK2 or BMPR2 or LIMK1 or GAK or CDC42BPB or MAPKAPK3 or MAST1 or DSTYK or HIPK3 or MYLK4 or NUAK1 or PBK or PRKD2 or MOS or MAP3K8 or DAPK1 or VRK3 or LRRK2 or MELK or MAP3K3 or ULK1 or PRKACB or PSKH1 or TSSK6 or BRSK2 or ACVR2B or SGK2 or LOC109253784 or RIPK2 or PLK3 or PAK1 or PLK2 or PRKAG2 or CLK1 or CAMK1 or MAK or SRPK2 or ROCK2 or RPS6KA6 or MAPK9 or STK39 or ULK3 or MKNK1 or NEK3 or MARK3 or MAP3K7 or PRKCH or RIPK3 or NEK9 or MAP2K1 or TLK1 or VRK2 or NEK7 or CDK17 or CDK3 or HUNK or MAPK8 or PIM3 or ILK or MAP3K10 or RIOK3 or MAP3K14 or PKN2 or STK25 or CLK2 or CAMK2B or STK4 or PRKACA or AKT2 or MARK4 or CSNK2A2 or CDK6 or PDPK1 or ULK4 or MOK or NEK2 or RIPK1 or SPEG or CDC42BPA or CDK20 or OXSR1 or MAST4 or CAMKK1 or PRKCA or STK38L or MAP2K6 or NEK5 or HIPK2 or ENSPPRG00000024810 or WEE2 or MAPK11 or STK16 | -
HMR_9578 | H2O + phosphoprotein → [protein] + H+ + Pi | cytosol | 3.1.3.16 | (PPP3CA and PPP3R1) or (PPP2CA and PPP2R1A) or (PPP2R1A and PPP2CB and PPP2R2A) or STYXL2 or PTPMT1 or DUSP16 or PHLPP1 or PPM1G or DUSP15 or PPP1CB or PPM1M or PPP4C or PPP1R1A or DUSP7 or PPP3CC or PHLPP2 or STYXL1 or DUSP2 or PPP2R1B or CTDSPL or PPM1B or PPP1CC or DUSP6 or SSH1 or PGAM5 or DUSP3 or PPP2R3A or CTDSP2 or RPAP2 or PPM1F or DUSP1 or DUSP22 or DUSP11 or PPP5C or DUSP4 or PPM1A or PPM1K or DUSP26 or LOC109264440 or DUSP29 or PPEF1 or ENSPPRG00000011076 or DUSP10 or PPM1E or PPEF2 or PPP1CA or PPP1R1B or PPP2R2C or DUSP5 or SSH3 or CTDP1 or ILKAP or PPP3CB or PPP1R3A or PPP2R2B or UBLCP1 or DUSP14 or DUSP8 or PPP1R2 or PPP6C or DUSP28 or DUSP12 or ENSPPRG00000020049 or PPP1R3C or PPM1D or DUSP23 or EPM2A or CDKN3 or CTDSP1 or ENSPPRG00000023609 or DUSP9 or SSH2 or DUSP19 | -
HMR_9543 | L-glutaminyl-peptide → 5-oxoprolyl-peptide + NH3 | cytosol | 2.3.2.5 | QPCT | -
HMR_9544 | H2O + oxidized thioredoxin + peptide-L-methionine ⇌ peptide-L-methionine-(S)-S-oxide + thioredoxin | cytosol | 1.8.4.11 | MSRA | -
HMR_9545 | H2O + O2 + peptidyl-L-lysyl-peptide → H2O2 + NH4+ + peptidyl-allysyl-peptide | cytosol | 1.4.3.13 | LOX or LOXL2 | -
HMR_9546 | AMP + PPi + RNA-terminal-2,3-cyclic-phosphate ⇌ ATP + RNA-3-terminal-phosphate | cytosol | 6.5.1.4 | RTCA or RCL1 | -
HMR_9547 | lysosomal-enzyme-D-mannose + UDP-N-acetylglucosamine ⇌ lysosomal-enzyme-N-acetyl-D-glucosaminyl-phospho-D-mannose + UMP | cytosol | 2.7.8.17 | GNPTAB | -
HMR_9549 | H+ + peptide-2-[3-carboxy-3-(methylammonio)propyl]-L-histidine + SAH ⇌ peptide-2-(3-carboxy-3-aminopropyl)-L-histidine + SAM | cytosol | 2.1.1.98 | DPH5 | -
HMR_9550 | 2 [methionine synthase]-cob(II)alamin + NADPH + 2 SAM ⇌ 2 [methionine synthase]-methylcob(I)alamin + H+ + NADP+ + 2 SAH | cytosol | 1.16.1.8 | MTRR | -
HMR_9551 | formyl-L-methionyl-peptide + H2O → formate + H+ + methionyl-peptide | cytosol | 3.5.1.88 | PDF | -
HMR_9552 | diphospho-myo-inositol-polyphosphate + H2O → H+ + myo-inositol-polyphosphate + Pi | cytosol | 3.6.1.52 | NUDT3 or ENSPPRG00000011193 or ENSPPRG00000013313 or NUDT4 or LOC109258936 | -
HMR_9553 | AKG + O2 + procollagen-L-lysine → CO2 + procollagen-5-hydroxy-L-lysine + succinate | cytosol | 1.14.11.4 | PLOD3 or PLOD1 or PLOD2 | -
HMR_9801: GTP:5-Hydroxy-L-Lysine O-Phosphotransferase | GTP + L-hydroxylysine ⇌ GDP + 5-Phosphonooxy-L-lysine | cytosol | 2.7.1.81 | HYKK | -
HMR_9807: 5-Phosphonooxy-L-Lysine Phospho-Lyase | H2O + 5-Phosphonooxy-L-lysine → 2-aminoadipate 6-semialdehyde + H+ + NH3 + Pi | cytosol | 4.2.3.134 | PHYKPL | -
HMR_9554 | 3-(acyloxy)acyl group of bacterial toxin + 2 H2O → 3-hydroxyacyl group of bacterial toxin + 2 H+ + 2 fatty acid pool | cytosol | 3.1.1.77 | AOAH | -
HMR_9555 | cis-beta-D-glucosyl-2-hydroxycinnamate + H2O → cis-2-hydroxycinnamate + glucose + H+ | cytosol | 3.2.1.21 | LOC109269604 | -
HMR_9556 | H2O + lactose-6-phosphate → lactose + Pi | extracellular | 3.2.1.23 | GLB1 and GLB1L and LCT | 3109378
HMR_9557 | H+ + N-acetyl-L-glutamate-5-phosphate + NADPH → N-acetyl-L-glutamate 5-semialdehyde + NADP+ + Pi | mitochondria | 1.2.1.41 | ALDH18A1 | -
HMR_9558 | 2-phosphoglycolate + H2O → glycolate + Pi | cytosol | 3.1.3.18 | PGP or ENSPPRG00000020710 | -
HMR_9559 | CTP + H+ + N-trimethyl-2-aminoethylphosphonate → CMP-N-trimethyl-2-aminoethylphosphonate + PPi | cytosol | 2.7.7.15 | PCYT1B or PCYT1A | -
HMR_9560 | 2-aminoethylphosphonate + CTP + H+ → CMP-2-aminoethylphosphonate + PPi | cytosol | 2.7.7.14 | PCYT2 | -
HMR_9561: HMR 9561 | H2O + retinyl palmitate → H+ + palmitate + retinol | extracellular | - | CLPS | 10769148, 8017323
HMR_9562 | N-methylputrescine + O2 → 1-methylpyrrolinium + H+ + H2O2 + NH3 | cytosol | 1.4.3.6, 1.4.3.21, 1.4.3.22 | AOC2 or LOC128772467 or AOC1 or ENSPPRG00000012507 | -
HMR_9563 | H2O + NAD+ + perillyl aldehyde → 2 H+ + NADH + perillic acid | cytosol | 1.2.1.3 | ALDH3A2 or ALDH7A1 or ALDH2 or ALDH9A1 or ENSPPRG00000009622 or ALDH1B1 | -
HMR_9564 | H2O + NAD+ + perillyl aldehyde → 2 H+ + NADH + perillic acid | mitochondria | 1.2.1.4, 1.2.1.5 | ALDH7A1 or ALDH2 or ALDH1B1 | -
HMR_9565 | H2O + trans-2-methyl-5-isopropylhexa-2,5-dienoyl-CoA → 3-hydroxy-2,6-dimethyl-5-methylene-heptanoyl-CoA | mitochondria | 4.2.1.18 | AUH | -
HMR_9566 | H2O + trans-2-methyl-5-isopropylhexa-2,5-dienoyl-CoA → 3-hydroxy-2,6-dimethyl-5-methylene-heptanoyl-CoA | peroxisome | 5.3.3.-, 5.3.3.8 | EHHADH or ECH1 | -
HMR_9567 | cis-2-methyl-5-isopropylhexa-2,5-dienoyl-CoA + H2O → 3-hydroxy-2,6-dimethyl-5-methylene-heptanoyl-CoA | mitochondria | 4.2.1.18 | AUH | -
HMR_9568 | cis-2-methyl-5-isopropylhexa-2,5-dienoyl-CoA + H2O → 3-hydroxy-2,6-dimethyl-5-methylene-heptanoyl-CoA | peroxisome | - | EHHADH or ECH1 | -
HMR_9570 | H2O + P1,P4-bis(5-adenosyl)-tetraphosphate → AMP + ATP + 2 H+ | cytosol | 3.6.1.17 | NUDT2 | -
HMR_9571 | gamma-glutamyl-beta-cyanoalanine + H2O → glutamate + H+ + L-3-cyanoalanine | extracellular | 2.3.2.2 | GGT6 or GGT1 or GGT7 or GGT5 | 1968061
HMR_9572 | glutamate + 2 H+ + L-3-cyanoalanine → CO2 + gamma-glutamyl-3-aminopropiononitrile + H2O | extracellular | 2.3.2.2 | GGT6 or GGT1 or GGT7 or GGT5 | 1968061
HMR_9573 | 4-hydroxy-all-trans-retinyl-acetate + UDP-glucuronate → H+ + rac-4-hydroxy-4-O-(beta-D-glucuronide)-all-trans-retinyl-acetate + UDP | cytosol | 2.4.1.17 | ENSPPRG00000001984 or LOC109264873 or ENSPPRG00000004855 or LOC109260106 or LOC109267707 or LOC109267657 or LOC109278177 | 10702251
HMR_9574 | 4-hydroxy-all-trans-retinyl-acetate + UDP-glucuronate → H+ + rac-4-hydroxy-4-O-(beta-D-glucuronide)-all-trans-retinyl-acetate + UDP | endoplasmic reticulum | 2.4.1.17 | ENSPPRG00000001984 or LOC109264873 or ENSPPRG00000004855 or LOC109260106 or LOC109267707 or LOC109267657 or LOC109278177 | 10702251
HMR_9575 | 5-methyltetrahydropteroyltri-L-glutamate + selenohomocysteine → selenomethionine + tetrahydropteroyltri-L-glutamate | cytosol | 2.1.1.13 | MTR | -
HMR_9579 | ATP + protamine → ADP + O-phosphoprotamine | cytosol | 2.7.11.1 | (RAF1 and BRAF) or (STK3 and STK4) or (TRPM7 and TRPM6) or (CSNK2A1 and CSNK2A2) or SMG1 or RIOK2 or ROCK1 or AURKA or SGK1 or STK35 or BMP2K or SIK3 or SBK1 or NEK11 or CDC7 or TSSK4 or SIK2 or AURKB or ATM or WNK3 or TAOK3 or PRP4K or ERN2 or PASK or RIOK1 or PIM1 or CSNK1D or DAPK3 or NEK6 or RPS6KA4 or LIMK2 or STK32B or NEK8 or ENSPPRG00000002592 or UHMK1 or CASK or IRAK1 or DMPK or MYO3B or ATR or EIF2AK2 or MAPKAPK2 or MYO3A or HIPK1 or STK32C or MAP4K3 or ENSPPRG00000003860 or DCLK2 or PRKCSH or TAOK2 or NEK1 or ENSPPRG00000004730 or PAK5 or LRRK1 or RPS6KA5 or ENSPPRG00000005068 or TLK2 or LATS1 or BUB1 or CHEK2 or ENSPPRG00000005772 or PIM2 or MAP4K1 or CHEK1 or PIK3R4 or PKMYT1 or EIF2AK3 or SRPK1 or SNRK or PRKAR1A or SRPK3 or ARAF or WHR1 or MAST2 or MAP4K5 or VRK1 or PRKAR2B or CDC42BPG or CSNK1G3 or STK36 or DAPK2 or SGK3 or RPS6KA2 or MAP4K4 or WNK1 or IRAK2 or RPS6KB1 or MASTL or RIPK4 or WNK4 or PSKH2 or RPS6KC1 or IRAK4 or MAPKAPK5 or GTF2F1 or CSNK1A1 or PAK2 or RPS6KA3 or STK24 or KALRN or AKT1 or ENSPPRG00000008601 or EIF2AK1 or AKT3 or CSNK1E or PRKAR2A or STK26 or NEK4 or MAST3 or PAK4 or ERN1 or EIF2AK4 or PAK6 or SLK or PAK3 or MARK2 or TAOK1 or BCR or STK33 or MAP4K2 or TTN or WEE1 or TP53RK or RPS6KB2 or PRKAR1B or STK17B or STK32A or RPS6KA1 or TNIK or STK10 or MINK1 or MARK1 or CIT or IRAK3 or CSNK1G1 or ENSPPRG00000012271 or BRSK1 or ENSPPRG00000012519 or STK31 or AAK1 or STK38 or ULK2 or AURKC or DCLK1 or PRKDC or TSSK3 or MAP3K21 or PINK1 or NUAK2 or STK17A or LIMK1 or GAK or CDC42BPB or MAPKAPK3 or MAST1 or DSTYK or HIPK3 or MYLK4 or NUAK1 or MOS or DAPK1 or VRK3 or LRRK2 or MELK or ULK1 or PSKH1 or TSSK6 or BRSK2 or SGK2 or RIPK2 or PAK1 or SRPK2 or ROCK2 or RPS6KA6 or STK39 or ULK3 or MKNK1 or NEK3 or MARK3 or RIPK3 or NEK9 or TLK1 or VRK2 or NEK7 or HUNK or PIM3 or ILK or RIOK3 or AKT2 or MARK4 or PDPK1 or ULK4 or NEK2 or RIPK1 or SPEG or CDC42BPA or OXSR1 or MAST4 or STK38L or NEK5 or HIPK2 or WEE2 or STK16 | -
HMR_9798: Formation of Alanylalanine | ATP + 2 D-alanine → ADP + H+ + Pi + D-alanyl-D-alanine | cytosol | 6.3.2.4 | - | -
HMR_9806 | 2 GSH + insulin-(SS) → GSSG + Insulin-(SH)2 | cytosol | 5.3.4.1 | PDIA2 or P4HB or PDIA5 or PDIA6 or TMX3 or PDIA4 or PDIA3 | -
HMR_9488 | 2 [phosphorylase B] + 4 ATP → [phosphorylase A] + 4 ADP | cytosol | 2.7.11.19 | (PHKG1 and PHKB and PHKA1) or CALM2 or CALM1 or PHKA2 or CALM3 or LOC109262226 or PHKG2 | -
HMR_9489 | [phosphorylase A] + 4 H2O → 2 [phosphorylase B] + 4 H+ + 4 Pi | cytosol | 3.1.3.17 | - | -
HMR_9493 | [myosin light chain] + ATP → [myosin light chain]-phosphate + ADP | cytosol | 2.7.11.18 | MYLK2 or OBSL1 or MYLK3 or MYLK or MYLK4 | -
HMR_9494 | [myosin light chain]-phosphate + H2O → [myosin light chain] + H+ + Pi | cytosol | 3.1.3.53 | - | -
HMR_9516 | [pyruvate dehydrogenase (acetyl transferring)]-phosphate + H2O → [pyruvate dehydrogenase (acetyl transferring)] + Pi | cytosol | 3.1.3.43 | PDP1 or PDP2 | -
HMR_9517 | [pyruvate dehydrogenase (acetyl transferring)] + ATP → [pyruvate dehydrogenase (acetyl transferring)]-phosphate + ADP + H+ | cytosol | 2.7.11.2 | PDK2 or PDK4 or PDK1 or PDK3 | -
HMR_9539 | H2O + oxidized dithiothreitol + vitamin K → dithiothreitol + vitamin K epoxide | cytosol | 1.1.4.1 | VKORC1 | -
HMR_9540 | dithiothreitol + selenocysteine → alanine + H+ + oxidized dithiothreitol + selenide | cytosol | 4.4.1.16 | SCLY | -